GMP biosynthesis in Acinetobacter gyllenbergii CIP 110306 = MTCC 11365

Class: Purine metabolism. Proteins placed by automatic annotation (unreviewed entries).

Sub-pathway: GMP from XMP (L-Gln route)
Step 1 of 1: GMP synthase (glutamine-hydrolyzing) (EC 6.3.5.2). Genes: guaA (F957_03372, A0A829HDC4)
  XMP + L-glutamine + ATP + H2O = GMP + L-glutamate + AMP + diphosphate + 2 H(+) [RHEA:11680]
